Carbohydrate metabolism > starch metabolism > degradation > phosphorylation > dikinase regulator (ESV1)
Vaccinium macrocarpon, MapMan bin assignment (PLAZA 5.0)

Identifier: 3.2.3.1.3
Parent bin: Carbohydrate metabolism > starch metabolism > degradation > phosphorylation

Genes assigned to this bin (2):
- vmacro04401
- vmacro21824
